Transport, Outer Membrane Porin in Mycobacterium gordonae DSM 44160
Subsystem of EMBL GEMs Mycobacterium gordonae DSM 44160, a genome-scale metabolic model of Mycobacterium gordonae DSM 44160. It holds 51 reactions and 1 gene.
The model file names no subsystems; reactions are grouped by the subsystem or pathway that their identifiers have in BiGG, VMH, KEGG or MetaCyc, so a group may be only a fragment of its pathway.

1. N-acetylmuramate transport via diffusion (extracellular to periplasm)
   N-Acetylmuramate [extracellular space] => N-Acetylmuramate [periplasm]

2. Acetate transport via diffusion (extracellular to periplasm)
   Acetate [extracellular space] <=> Acetate [periplasm]
   Genes: WP_069434001.1

3. D-alanyl-D-alanine (DalaDala) transport via diffusion (extracellular to periplasm)
   D-Alanyl-D-alanine [extracellular space] <=> D-Alanyl-D-alanine [periplasm]

4. Arsenite transport via diffusion (extracellular to periplasm)
   Arsenite [extracellular space] <=> Arsenite [periplasm]

5. Butanesulfonate transport via diffusion (extracellular to periplasm)
   Butanesulfonate [extracellular space] <=> Butanesulfonate [periplasm]
   Genes: WP_069434001.1

6. Butyrate transport via diffusion (extracellular to periplasm)
   Butyrate (n-C4:0) [extracellular space] <=> Butyrate (n-C4:0) [periplasm]
   Genes: WP_069434001.1

7. Calcium (Ca+2) transport via diffusion (extracellular to periplasm), EC 3.6.3.8
   Calcium [extracellular space] <=> Calcium [periplasm]
   Genes: WP_069434001.1

8. Cadmium (Cd+2) transport via diffusion (extracellular to periplasm)
   Cadmium [extracellular space] <=> Cadmium [periplasm]
   Genes: WP_069434001.1

9. Chloride (Cl-1) transport via diffusion (extracellular to periplasm)
   Chloride [extracellular space] <=> Chloride [periplasm]
   Genes: WP_069434001.1

10. CO2 transport via diffusion (extracellular to periplasm)
   CO2 [extracellular space] <=> CO2 [periplasm]
   Genes: WP_069434001.1

11. Cobalt (Co+2) transport via diffusion (extracellular to periplasm)
   Co2+ [extracellular space] <=> Co2+ [periplasm]
   Genes: WP_069434001.1

12. L-carnitine transport via diffusion (extracellular to periplasm)
   L-Carnitine [extracellular space] <=> L-Carnitine [periplasm]

13. Copper (Cu+2) transport via diffusion (extracellular to periplasm)
   Cu2+ [extracellular space] <=> Cu2+ [periplasm]
   Genes: WP_069434001.1

14. Copper (Cu+1) transport via diffusion (extracellular to periplasm)
   Cu+ [extracellular space] <=> Cu+ [periplasm]
   Genes: WP_069434001.1

15. Cyanate transport via diffusion (extracellular to periplasm)
   Cyanate [extracellular space] <=> Cyanate [periplasm]

16. Decanoate transport via diffusion (extracellular to periplasm)
   Decanoate (n-C10:0) [extracellular space] <=> Decanoate (n-C10:0) [periplasm]

17. Ethanol transport via diffusion (extracellular to periplasm)
   Ethanol [extracellular space] <=> Ethanol [periplasm]
   Genes: WP_069434001.1

18. Iron (II) transport via diffusion (extracellular to periplasm)
   Fe2+ [extracellular space] <=> Fe2+ [periplasm]
   Genes: WP_069434001.1

19. Iron (III) transport via diffusion (extracellular to periplasm)
   Fe3+ [extracellular space] <=> Fe3+ [periplasm]
   Genes: WP_069434001.1

20. Formate transport via diffusion (extracellular to periplasm)
   Formate [extracellular space] <=> Formate [periplasm]
   Genes: WP_069434001.1

21. Glycerophoglycerol transport via diffusion (extracellular to periplasm)
   Glycerophosphoglycerol [extracellular space] <=> Glycerophosphoglycerol [periplasm]

22. D-galacturonate transport via diffusion (extracellular to periplasm)
   D-Galacturonate [extracellular space] <=> D-Galacturonate [periplasm]
   Genes: WP_069434001.1

23. Glucose transport via diffusion (extracellular to periplasm)
   D-Glucose [extracellular space] <=> D-Glucose [periplasm]

24. D-glucuronat transport via diffusion (extracellular to periplasm)
   D-Glucuronate [extracellular space] <=> D-Glucuronate [periplasm]
   Genes: WP_069434001.1

25. L-glutamate transport via diffusion (extracellular to periplasm)
   L-Glutamate [extracellular space] <=> L-Glutamate [periplasm]

26. Glycerol transport via diffusion (extracellular to periplasm)
   Glycerol [extracellular space] <=> Glycerol [periplasm]
   Genes: WP_069434001.1

27. H2O transport via diffusion (extracellular to periplasm)
   H2O [extracellular space] <=> H2O [periplasm]
   Genes: WP_069434001.1 (can also be spontaneous)

28. Hydrogen transport via diffusion (extracellular to periplasm)
   H2 [extracellular space] <=> H2 [periplasm]
   Genes: WP_069434001.1

29. 3-hydroxycinnamic acid transport via diffusion (extracellular to periplasm)
   3-hydroxycinnamic acid [extracellular space] <=> 3-hydroxycinnamic acid [periplasm]

30. 3-(3-hydroxyphenyl)propionate transport via diffusion (extracellular to periplasm)
   3-(3-hydroxy-phenyl)propionate [extracellular space] <=> 3-(3-hydroxy-phenyl)propionate [periplasm]

31. Proton transport via diffusion (extracellular to periplasm)
   H+ [extracellular space] <=> H+ [periplasm]
   Genes: WP_069434001.1

32. Hypoxanthine transport via diffusion (extracellular to periplasm)
   Hypoxanthine [extracellular space] <=> Hypoxanthine [periplasm]
   Genes: WP_069434001.1

33. Potassium transport via diffusion (extracellular to periplasm)
   Potassium [extracellular space] <=> Potassium [periplasm]
   Genes: WP_069434001.1

34. L-leucine transport via diffusion (extracellular to periplasm)
   L-Leucine [extracellular space] <=> L-Leucine [periplasm]
   Genes: WP_069434001.1

35. Methanol transport via diffusion (extracellular to periplasm)
   Methanol [extracellular space] <=> Methanol [periplasm]
   Genes: WP_069434001.1

36. Magnesium (Mg+2) transport via diffusion (extracellular to periplasm)
   Magnesium [extracellular space] <=> Magnesium [periplasm]
   Genes: WP_069434001.1

37. Manganese (Mn+2) transport via diffusion (extracellular to periplasm)
   Mn2+ [extracellular space] <=> Mn2+ [periplasm]
   Genes: WP_069434001.1

38. Sodium transport via diffusion (extracellular to periplasm)
   Sodium [extracellular space] <=> Sodium [periplasm]
   Genes: WP_069434001.1

39. Ammonia transport via diffusion (extracellular to periplasm)
   Ammonium [extracellular space] <=> Ammonium [periplasm]
   Genes: WP_069434001.1 (can also be spontaneous)

40. Nickel transport via diffusion (extracellular to periplasm)
   Nickel [extracellular space] <=> Nickel [periplasm]
   Genes: WP_069434001.1

41. Nitrite transport via diffusion (extracellular to periplasm)
   Nitrite [extracellular space] <=> Nitrite [periplasm]
   Genes: WP_069434001.1

42. Nitrate transport via diffusion (extracellular to periplasm)
   Nitrate [extracellular space] <=> Nitrate [periplasm]
   Genes: WP_069434001.1

43. Nitric oxide transport via diffusion (extracellular to periplasm)
   Nitric oxide [extracellular space] <=> Nitric oxide [periplasm]

44. Octanoate transport via diffusion (extracellular to periplasm)
   Octanoate (n-C8:0) [extracellular space] <=> Octanoate (n-C8:0) [periplasm]

45. Phosphate transport via diffusion (extracellular to periplasm)
   Phosphate [extracellular space] <=> Phosphate [periplasm]
   Genes: WP_069434001.1

46. Propionate transport via diffusion
   Propionate (n-C3:0) [extracellular space] <=> Propionate (n-C3:0) [periplasm]
   Genes: WP_069434001.1

47. Pyruvate transport via diffusion (extracellular to periplasm)
   Pyruvate [extracellular space] <=> Pyruvate [periplasm]
   Genes: WP_069434001.1

48. Sulfate transport via diffusion (extracellular to periplasm)
   Sulfate [extracellular space] <=> Sulfate [periplasm]
   Genes: WP_069434001.1

49. Taurine transport via diffusion (extracellular to periplasm)
   Taurine [extracellular space] <=> Taurine [periplasm]
   Genes: WP_069434001.1

50. L-valine transport via diffusion (extracellular to periplasm)
   L-Valine [extracellular space] <=> L-Valine [periplasm]
   Genes: WP_069434001.1

51. Zinc (Zn+2) transport via diffusion (extracellular to periplasm)
   Zinc [extracellular space] <=> Zinc [periplasm]
   Genes: WP_069434001.1